One subsystem of AGORA2 Johnsonella ignava ATCC 51276, a genome-scale metabolic model of Johnsonella ignava ATCC 51276, version 2.01: 11 reactions and 9 genes.
Reactions are grouped by the subsystem they have in other AGORA2 strains.

1. adenylsuccinate lyase, EC 4.3.2.2
   N6-(1,2-Dicarboxyethyl)-AMP ⇌ AMP + Fumarate  (cytoplasm)
   Genes: HMPREF9333_RS03750
   Rhea 16856; KEGG R01083; MetaNetX MNXR95493

2. adenylosuccinate lyase, EC 4.3.2.2
   (S)-2-[5-Amino-1-(5-phospho-D-ribosyl)imidazole-4-carboxamido]succinate ⇌ 5-Amino-1-(5-Phospho-D-ribosyl)imidazole-4-carboxamide + Fumarate  (cytoplasm)
   Genes: HMPREF9333_RS03750
   MetaNetX MNXR95494

3. Phosphoribosylaminoimidazolecarboxamide Formyltransferase, EC 2.1.2.3
   10-Formyltetrahydrofolate + 5-Amino-1-(5-Phospho-D-ribosyl)imidazole-4-carboxamide ⇌ 5-Formamido-1-(5-phospho-D-ribosyl)imidazole-4-carboxamide + 5,6,7,8-Tetrahydrofolate  (cytoplasm)
   Genes: HMPREF9333_RS04480 and HMPREF9333_RS04480
   Rhea 22195; KEGG R04560; MetaNetX MNXR95639

4. IMP Cyclohydrolase, EC 2.1.2.3, 3.5.4.10
   H2O + IMP ⇌ 5-Formamido-1-(5-phospho-D-ribosyl)imidazole-4-carboxamide  (cytoplasm)
   Genes: HMPREF9333_RS04480 and HMPREF9333_RS04480
   Rhea 18448; KEGG R01127; MetaNetX MNXR100783

5. Glutamine Phosphoribosyldiphosphate Amidotransferase, EC 2.4.2.14
   L-glutamine + H2O + 5-Phospho-alpha-D-ribose 1-diphosphate → L-glutamate + Diphosphate + 5-Phospho-beta-D-ribosylamine  (cytoplasm)
   Genes: HMPREF9333_RS04960
   Rhea 14908; KEGG R01072; MetaNetX MNXR100287

6. phosphoribosylglycinamide synthetase, EC 6.3.4.13
   ATP + Glycine + 5-Phospho-beta-D-ribosylamine → ADP + N1-(5-Phospho-D-ribosyl)glycinamide + H+ + phosphate  (cytoplasm)
   Genes: HMPREF9333_RS09390
   MetaNetX MNXR69784

7. phosphoribosylglycinamide formyltransferase, irreversible, EC 2.1.2.2
   10-Formyltetrahydrofolate + N1-(5-Phospho-D-ribosyl)glycinamide → N2-Formyl-N1-(5-phospho-D-ribosyl)glycinamide + H+ + 5,6,7,8-Tetrahydrofolate  (cytoplasm)
   Genes: HMPREF9333_RS09395
   MetaNetX MNXR2551

8. Phosphoribosylformylglycinamidine Synthase, EC 6.3.5.3
   ATP + N2-Formyl-N1-(5-phospho-D-ribosyl)glycinamide + L-glutamine + H2O → ADP + 2-(Formamido)-N1-(5-phospho-D-ribosyl)acetamidine + L-glutamate + H+ + phosphate  (cytoplasm)
   Genes: HMPREF9333_RS01980 and HMPREF9333_RS01980 and unknown gene
   MetaNetX MNXR103165

9. phosphoribosylaminoimidazole synthase, EC 6.3.3.1
   ATP + 2-(Formamido)-N1-(5-phospho-D-ribosyl)acetamidine → ADP + 5-amino-1-(5-phospho-D-ribosyl)imidazole + 2 H+ + phosphate  (cytoplasm)
   Genes: HMPREF9333_RS09400
   MetaNetX MNXR103157

10. Phosphoribosylaminoimidazole carboxylase, EC 4.1.1.21
   5-amino-1-(5-phospho-D-ribosyl)imidazole + ATP + Bicarbonate → 5-amino-1-(5-phospho-D-ribosyl)imidazole-4-carboxylate + ADP + H+ + phosphate  (cytoplasm)
   Genes: unknown gene and HMPREF9333_RS09405
   MetaNetX MNXR79878

11. phosphoribosylaminoimidazolesuccinocarboxamide synthase, EC 6.3.2.6
   5-amino-1-(5-phospho-D-ribosyl)imidazole-4-carboxylate + L-aspartate + ATP → (S)-2-[5-Amino-1-(5-phospho-D-ribosyl)imidazole-4-carboxamido]succinate + ADP + H+ + phosphate  (cytoplasm)
   Genes: HMPREF9333_RS03745
   MetaNetX MNXR103158

Subsystem: Purine synthesis